MapMan bin: Cell cycle organisation > DNA replication > preinitiation > MCM replicative DNA helicase complex > associated component BICE1
Species: Sorghum bicolor
Database: MapMan bin assignment (PLAZA 5.0)
Identifier: 13.2.1.2.8
Parent bin: Cell cycle organisation > DNA replication > preinitiation > MCM replicative DNA helicase complex

Genes assigned to this bin (2):
- LOC8070451 (cell division cycle protein 123 homolog)
- Sobic.003G009400
